L-leucine biosynthesis in Streptomyces globosus

Class: Amino-acid biosynthesis. Proteins placed by automatic annotation (unreviewed entries).

Sub-pathway: L-leucine from 3-methyl-2-oxobutanoate
Step 1 of 4: 2-isopropylmalate synthase (EC 2.3.3.13). Genes: leuA (C0216_25195, A0A344U5Z6)
  3-methyl-2-oxobutanoate + acetyl-CoA + H2O = (2S)-2-isopropylmalate + CoA + H(+) [RHEA:21524]
Step 2 of 4: 3-isopropylmalate dehydratase (EC 4.2.1.33). Genes: leuC (C0216_06545, A0A344TWY2), leuD (C0216_06550, A0A344TWY3)
  (2R,3S)-3-isopropylmalate = (2S)-2-isopropylmalate [RHEA:32287]
Step 3 of 4: 3-isopropylmalate dehydrogenase (EC 1.1.1.85). Genes: leuB (C0216_06395, A0A344U8V7)
  (2R,3S)-3-isopropylmalate + NAD(+) = 4-methyl-2-oxopentanoate + CO2 + NADH [RHEA:32271]
Step 4 of 4: branched-chain-amino-acid transaminase (EC 2.6.1.42). Genes: C0216_06400 (A0A344TWV9)
  L-leucine + 2-oxoglutarate = 4-methyl-2-oxopentanoate + L-glutamate [RHEA:18321]
  L-isoleucine + 2-oxoglutarate = (S)-3-methyl-2-oxopentanoate + L-glutamate [RHEA:24801]
  L-valine + 2-oxoglutarate = 3-methyl-2-oxobutanoate + L-glutamate [RHEA:24813]
